Organism: Homo sapiens
Evidence: text mining, prediction, high-throughput screens or automatic expansion of pathway diagrams; not curated as such by hand

Text-mined or predicted regulation:
- Transcription factors without a cited paper, each regulates transcription of [this gene product]: CEBPA, CTCF, E2F4, ETS1, FOXA1, GATA2, GATA3, HNF4A, PRDM14, STAT1 [PAZAR, DoRothEA confidence D]; MEF2B, NFE2L1 [ReMap, DoRothEA confidence D]; TP53 [PAZAR, ReMap, DoRothEA confidence B]

Target: DERA
Identifier: Q9Y315
Protein name: Deoxyribose-phosphate aldolase